Organism: Prevotella koreensis. Proteins placed by automatic annotation (unreviewed entries).

Member: thymidylate synthase (EC 2.1.1.45). Genes: thyA (EHV08_10880, A0A432LNA2)
  dUMP + (6R)-5,10-methylene-5,6,7,8-tetrahydrofolate = 7,8-dihydrofolate + dTMP [RHEA:12104]

Pathway: dTTP biosynthesis (pyrimidine metabolism) in Prevotella koreensis.
